Pathway: Chloroalkane and chloroalkene degradation - Streptococcus uberis
KEGG pathway sub00625
Organism: Streptococcus uberis (Prokaryotes > Bacteria > Bacilli > Streptococcus)
The steps and any description are KEGG's general ones. This genome's genes are matched to them by orthology.
Class: Metabolism > Xenobiotics biodegradation and metabolism

Reactions:
- trans-3-Chloro-2-propene-1-ol => trans-3-Chloroallyl aldehyde. trans-3-Chloro-2-propene-1-ol + NAD+ <=> trans-3-Chloroallyl aldehyde + NADH + H+ (R05233, EC 1.1.1.1). Catalysed by acetaldehyde dehydrogenase / alcohol dehydrogenase: adhE (SUB0063).
- cis-3-Chloro-2-propene-1-ol => cis-3-Chloroallyl aldehyde. cis-3-Chloro-2-propene-1-ol + NAD+ <=> cis-3-Chloroallyl aldehyde + NADH + H+ (R05234, EC 1.1.1.1). Catalysed by acetaldehyde dehydrogenase / alcohol dehydrogenase: adhE.
